# Protein homeostasis > ubiquitin-proteasome system > N-degron pathways > Ac/N-degron pathway

Organism: Avicennia marina
Source: MapMan bin assignment (PLAZA 5.0)

Protein homeostasis > ubiquitin-proteasome system > N-degron pathways > Ac/N-degron pathway > Doa10 E3 ubiquitin ligase complex (6):
MSTRG.16728, MSTRG.24818, MSTRG.21773, MSTRG.10147, MSTRG.20171, MSTRG.10907

Identifier: 19.2.1.1
Parent bin: Protein homeostasis > ubiquitin-proteasome system > N-degron pathways
Child terms with annotated genes: Protein homeostasis > ubiquitin-proteasome system > N-degron pathways > Ac/N-degron pathway > Doa10 E3 ubiquitin ligase complex (6)
